# Cell cycle organisation > germline development > embryogenesis

Organism: Cucumis sativus L.
Source: MapMan bin assignment (PLAZA 5.0)

Cell cycle organisation > germline development > embryogenesis > regulatory factor (GEX1) (2):
- CsaV3_3G017990
- CsaV3_4G000640

Cell cycle organisation > germline development > embryogenesis > regulatory factor (GCD1) (1):
CsaV3_3G002830

Cell cycle organisation > germline development > embryogenesis > E3 ubiquitin protein ligase (RHF) (3):
CsaV3_3G038260, CsaV3_1G043600, CsaV3_6G015100

Identifier: 13.7.4
Parent bin: Cell cycle organisation > germline development
Child terms with annotated genes: Cell cycle organisation > germline development > embryogenesis > regulatory factor (GEX1) (2); Cell cycle organisation > germline development > embryogenesis > regulatory factor (GCD1) (1); Cell cycle organisation > germline development > embryogenesis > E3 ubiquitin protein ligase (RHF) (3)
